Sec pathway in Pseudooceanicola algae Lw-13e

Genome GCF_003590145.2 (Alphaproteobacteria); 8 of 9 orthologous groups present.

- SecA, Preprotein translocase subunit SecA (COG0653): PSAL_RS13415 (WP_119841128.1, 906 aa)
- SecB, Preprotein translocase subunit SecB (COG1952): PSAL_RS13680 (WP_119841173.1, 165 aa)
- SecE, Preprotein translocase subunit SecE (COG0690): PSAL_RS10280 (WP_196222895.1, 63 aa)
- SecG, Protein translocase subunit SecG (COG1314): PSAL_RS06875 (WP_119838322.1, 128 aa)
- SecY, Preprotein translocase subunit SecY (COG0201): PSAL_RS10085 (WP_119839484.1, 453 aa)
- Srp, Signal recognition particle GTPase Srp/Ffh (COG0541): PSAL_RS11525 (WP_119840279.1, 508 aa)
- FtsY, Signal recognition particle GTPase FtsY (COG0552): PSAL_RS01240 (WP_119839804.1, 430 aa)
- YidC, Membrane protein insertase Oxa1/YidC/SpoIIIJ (COG0706): PSAL_RS09970 (WP_119837891.1, 617 aa)
Not found in this genome: Oxa1 (COG1422)
